L-phenylalanine biosynthesis in Rahnella aquatilis CIP 78.65 = ATCC 33071

Class: Amino-acid biosynthesis. Proteins placed by automatic annotation (unreviewed entries).

Sub-pathway: phenylpyruvate from prephenate
Step 1 of 1: prephenate dehydratase (EC 4.2.1.51); chorismate mutase (EC 5.4.99.5). Genes: Rahaq2_0763 (H2IW12)
  prephenate + H(+) = 3-phenylpyruvate + CO2 + H2O [RHEA:21648]
  chorismate = prephenate [RHEA:13897]
